Fatty acid beta-oxidation in Mesobacillus campisalis

Class: Lipid metabolism. Proteins placed by automatic annotation (unreviewed entries).

Member: 3-hydroxyacyl-CoA dehydrogenase (EC 1.1.1.35). Genes: WQ57_03830 (A0A0M2SXT5)
  a (3S)-3-hydroxyacyl-CoA + NAD(+) = a 3-oxoacyl-CoA + NADH + H(+) [RHEA:22432]
